A KEGG organism pathway
Organism: Halalkaliarchaeum sp. AArc-CO (Prokaryotes > Archaea > Methanobacteriota > Halalkaliarchaeum)
Genes are placed on KEGG's reference pathway by orthology. The organism may not use every step.

## Genes
- sua7 (AArcCO_0021): Transcription initiation factor TFIIB, Brf1 subunit/Transcription initiation factor TFIIB [K03124]
- sua7-2 (AArcCO_0069): Transcription initiation factor TFIIB, Brf1 subunit/Transcription initiation factor TFIIB [K03124]
- sua7-3 (AArcCO_1152): Transcription initiation factor TFIIB, Brf1 subunit/Transcription initiation factor TFIIB [K03124]
- sua7-4 (AArcCO_1501): Transcription initiation factor TFIIB, Brf1 subunit/Transcription initiation factor TFIIB [K03124]
- sua7-5 (AArcCO_1737): Transcription initiation factor TFIIB, Brf1 subunit/Transcription initiation factor TFIIB [K03124]
- sua7-6 (AArcCO_1995): Transcription initiation factor TFIIB, Brf1 subunit/Transcription initiation factor TFIIB [K03124]
- sua7-7 (AArcCO_2826): Transcription initiation factor TFIIB, Brf1 subunit/Transcription initiation factor TFIIB [K03124]
- spt15 (AArcCO_1039): TATA-box binding protein (TBP), component of TFIID and TFIIIB [K03120]
- spt15-3 (AArcCO_1569): TATA-box binding protein (TBP), component of TFIID and TFIIIB [K03120]
- tFA1 (AArcCO_1817): Transcription initiation factor IIE, alpha subunit [K03136]
- xpb (AArcCO_1062): ssDNA-dependent ATPase, helicase superfamily II [K10843; EC 5.6.2.4]
- dinG (AArcCO_0190): Rad3-related DNA helicase [K10844; EC 5.6.2.3]
- dinG3 (AArcCO_1555): Rad3-related DNA helicase [K10844; EC 5.6.2.3]

The pathway described above: Basal transcription factors - Halalkaliarchaeum sp. AArc-CO
KEGG pathway haaa03022
Class: Genetic Information Processing > Transcription
